A KEGG organism pathway
Organism: Cellulosimicrobium protaetiae (Prokaryotes > Bacteria > Actinomycetota > Cellulosimicrobium)
The steps and any description are KEGG's general ones. This genome's genes are matched to them by orthology.

Reactions
  Malonyl-[acp] methyl ester => 3-Ketoglutaryl-[acp] methyl ester. Malonyl-[acp] methyl ester + Malonyl-[acyl-carrier protein] <=> 3-Ketoglutaryl-[acp] methyl ester + CO2 + Acyl-carrier protein (R10115, EC 2.3.1.179). Catalysed by 3-oxoacyl-[acyl-carrier-protein] synthase II: FIC82_003155, FIC82_009990.
  3-Ketoglutaryl-[acp] methyl ester => 3-Hydroxyglutaryl-[acp] methyl ester. 3-Ketoglutaryl-[acp] methyl ester + NADPH + H+ <=> 3-Hydroxyglutaryl-[acp] methyl ester + NADP+ (R10116, EC 1.1.1.100). Catalysed by 3-oxoacyl-[acyl-carrier protein] reductase: FIC82_017540, FIC82_017565, FIC82_018880.
  Glutaryl-[acp] methyl ester => 3-Ketopimeloyl-[acp] methyl ester. Glutaryl-[acp] methyl ester + Malonyl-[acyl-carrier protein] <=> 3-Ketopimeloyl-[acp] methyl ester + CO2 + Acyl-carrier protein (R10119, EC 2.3.1.179). Catalysed by 3-oxoacyl-[acyl-carrier-protein] synthase II: FIC82_003155, FIC82_009990.
  3-Ketopimeloyl-[acp] methyl ester => 3-Hydroxypimeloyl-[acp] methyl ester. 3-Ketopimeloyl-[acp] methyl ester + NADPH + H+ <=> 3-Hydroxypimeloyl-[acp] methyl ester + NADP+ (R10120, EC 1.1.1.100). Catalysed by 3-oxoacyl-[acyl-carrier protein] reductase: FIC82_017540, FIC82_017565, FIC82_018880.
  Biotin => Biotinyl-5'-AMP. ATP + Biotin <=> Diphosphate + Biotinyl-5'-AMP (R01074, EC 6.3.4.15). Catalysed by BirA family transcriptional regulator, biotin operon repressor / biotin---[acetyl-CoA-carboxylase] ligase: FIC82_014825.
  Biotinyl-5'-AMP => Holo-[carboxylase]. Biotinyl-5'-AMP + Apo-[carboxylase] <=> AMP + Holo-[carboxylase] (R05145, EC 6.3.4.15). Catalysed by BirA family transcriptional regulator, biotin operon repressor / biotin---[acetyl-CoA-carboxylase] ligase: FIC82_014825.

The pathway described above: Biotin metabolism - Cellulosimicrobium protaetiae
KEGG pathway cprt00780
Class: Metabolism > Metabolism of cofactors and vitamins

Biotin (vitamin H or vitamin B7) is the essential cofactor of biotin-dependent carboxylases, such as pyruvate carboxylase and acetyl-CoA carboxylase. Mammals cannot synthesize biotin, while in bacteria, fungi, and plants it is synthesized from pimelate thioester through different pathways. In E. coli and many organisms, pimelate thioester is derived from malonyl-ACP. The pathway starts with the methylation to malonyl-ACP methyl ester, followed by the fatty acid chain elongation cycle to form pimeloyl-ACP methyl ester, which is then demethylated to form pimeloyl-ACP. Pimeloyl-ACP is converted to biotin through the final four steps in the biotin bicyclic ring assembly, which are conserved among biotin-producing organisms. In B. subtilis, biotin is derived from pimeloyl-ACP formed by oxidative cleavage of long-chain acyl-ACPs. Some bacteria synthesize biotin from pimeloyl-CoA derived from pimelate. Biotin is covalently attached to biotin-dependent carboxylase by biotin protein ligase, also known as holocarboxylase synthase in mammals, to form an active holocarboxylase. After degradation of the biotinylated carboxylase into biocytin, it is further degraded by biotinidase to release free biotin, which is recycled in holocarboxylase synthesis. Biotin is catabolized by beta-oxidation of the valeric acid side chain or oxidation of sulfur in the heterocyclic ring.
